Organism: Segniliparus rugosus ATCC BAA-974. Proteins placed by automatic annotation (unreviewed entries).

Other members. Genes: HMPREF9336_03335 (E5XV13)

Pathway: guanine degradation (purine metabolism) in Segniliparus rugosus ATCC BAA-974.
